EMBL GEMs Oscillatoria acuminata PCC 6304: Nitrogen metabolism
Organism: Oscillatoria acuminata PCC 6304
8 reactions and 6 genes.
The model file names no subsystems; reactions are grouped by the subsystem or pathway that their identifiers have in BiGG, VMH, KEGG or MetaCyc, so a group may be only a fragment of its pathway.

reaction | equation | compartment | EC | gene rule | PMID
L-glutamate ferredoxin oxidoreductase | 2-Oxoglutarate + L-Glutamine + 2 H+ + 2 Reduced ferredoxin → 2 L-Glutamate + 2 Oxidized ferredoxin | cytosol | 1.4.7.1 | WP_015150330.1 | -
GLYCL 2 | CO2 + 5,10-Methylenetetrahydrofolate + NADH + Ammonium → Glycine + NAD+ + 5,6,7,8-Tetrahydrofolate | cytosol | 2.1.2.10 | WP_015151202.1 | -
Nitrous oxide reductase (nadh) | H+ + Nitrous oxide + NADH → H2O + NAD+ + Nitrogen | cytosol | 1.7.99.6 | WP_015146886.1 | -
Ferredoxin-nitrate reductase | 2 H+ + Nitrate + 2 Reduced ferredoxin → H2O + Nitrite + 2 Oxidized ferredoxin | cytosol | 1.7.7.2 | WP_015152060.1 | -
Ferredoxin-Nitrite Reductase | 8 H+ + Nitrite + 6 Reduced ferredoxin → 2 H2O + Ammonium + 6 Oxidized ferredoxin | cytosol | 1.7.7.1 | WP_015152056.1 | -
Nitrate reductase (Ubiquinol-8) | Ubiquinol-8 [cytosol] + Nitrate [periplasm] → Ubiquinone-8 [cytosol] + H2O [periplasm] + Nitrite [periplasm] | several | - | - | -
Nitrite Reductase (Ubiquinole-8, periplasm) | 3 Ubiquinol-8 [cytosol] + 2 H+ [periplasm] + Nitrite [periplasm] → 3 Ubiquinone-8 [cytosol] + 2 H2O [periplasm] + Ammonium [periplasm] | several | - | - | -
Nitric Oxide reductase (cytochrome b) periplasmic | Menaquinol 8 [cytosol] + 2 Nitric oxide [periplasm] → Menaquinone 8 [cytosol] + H2O [periplasm] + Nitrous oxide [periplasm] | several | - | WP_015150860.1 | -